Organism: Canis lupus familiaris

Receptors in cell-cell communication lists:
- ADGRG1: listed by ConnectomeDB2025; inferred from the human pair; PMID 21768377
- DDR1: listed by ConnectomeDB2025; inferred from the human pair; PMID 9659900
- DDR2: listed by ConnectomeDB2025; inferred from the human pair; PMID 9659900
- ITGA1: listed by ConnectomeDB2025; inferred from the human pair; PMID 16043429
- ITGA2: listed by ConnectomeDB2025; inferred from the human pair; PMID 14970208, 16043429, 33026975
- ITGB1: listed by ConnectomeDB2025; inferred from the human pair; PMID 14970208
- LAIR1: listed by ConnectomeDB2025; inferred from the human pair; PMID 16754721
- OSCAR: listed by ConnectomeDB2025; inferred from the human pair; PMID 21841309

Ligand: COL3A1